Dopamine biosynthesis in Irena cyanogastra

Class: Catecholamine biosynthesis. Proteins placed by automatic annotation (unreviewed entries).

Other members. Genes: Th_0 (IRECYA_R08032, A0A7K9QKJ3)
